L-proline biosynthesis in Micromonospora echinaurantiaca

Class: Amino-acid biosynthesis. Proteins placed by automatic annotation (unreviewed entries).

Sub-pathway: L-glutamate 5-semialdehyde from L-glutamate
Step 1 of 2: glutamate 5-kinase (EC 2.7.2.11). Genes: proB (GA0070609_6610, A0A1C5KDM8)
  L-glutamate + ATP = L-glutamyl 5-phosphate + ADP [RHEA:14877]
Step 2 of 2: glutamate-5-semialdehyde dehydrogenase (EC 1.2.1.41). Genes: proA (GA0070609_6609, A0A1C5KDT3)
  L-glutamate 5-semialdehyde + phosphate + NADP(+) = L-glutamyl 5-phosphate + NADPH + H(+) [RHEA:19541]

Sub-pathway: L-proline from L-glutamate 5-semialdehyde
Step 1 of 1: pyrroline-5-carboxylate reductase (EC 1.5.1.2). Genes: proC (GA0070609_1028, A0A1C5H5Y1)
  L-proline + NADP(+) = (S)-1-pyrroline-5-carboxylate + NADPH + 2 H(+) [RHEA:14109]
  L-proline + NAD(+) = (S)-1-pyrroline-5-carboxylate + NADH + 2 H(+) [RHEA:14105]

Not placed at a step:
Other members. Genes: GA0070609_0323 (A0A1C5GTF0)
